MAPK signaling pathway - fly - Diprion similis
KEGG pathway dsm04013
Organism: Diprion similis (Eukaryotes > Animals > Insects > Hymenoptera)
Genes are placed on KEGG's reference pathway by orthology. The organism may not use every step.
Class: Environmental Information Processing > Signal transduction

Interactions and regulation (reference wiring, genes placed by orthology):
tsl activates 124412937 [TRK].
124404136 [KEK1] inhibits Egfr.
Egfr activates Shc and dos.
Shc activates Sos.
Sos activates Ras85D.
Ras85D activates Raf.
Raf binds 14-3-3zeta.
Raf phosphorylates Dsor1.
Dsor1 phosphorylates rl.
rl inhibits gro/124413087 [GRO]/124413125 [GRO] and aop by phosphorylation.
gro/124413087 [GRO]/124413125 [GRO] represses expression of tll/124408489 [NR2E1].
vap inhibits Ras85D.
sev activates drk, dos and 124409874 [PTPN11].
drk activates dos and Sos.
124409874 [PTPN11] activates drk and dos.
mts dephosphorylates ksr and Raf.
ksr binds 14-3-3zeta.
msk activates rl.
emb inhibits aop.
124410853 [SIAH1] binds ebi.
124410853 [SIAH1] activates eff.
eff inhibits ttk by ubiquitination.
Mtl/Rac1/124405083 [RAC1] activates msn and 124412952 [MAP3K9].
msn phosphorylates 124412952 [MAP3K9] and Tak1.
msn binds Traf6.
Traf6 binds Tak1.
Tak1 phosphorylates 124407167 [MAP2K7] and 124410804 [MAP2K4].
124410804 [MAP2K4] phosphorylates bsk.
bsk phosphorylates Jra.
bsk inhibits aop by phosphorylation.
aop represses expression of 124405544 [PFN] and 124409672 [DUSP10].
124409672 [DUSP10] inhibits bsk by dephosphorylation.
124407167 [MAP2K7] phosphorylates bsk.
124412952 [MAP3K9] phosphorylates 124407167 [MAP2K7].
124405347 [PPM1B] inhibits 124412952 [MAP3K9] and Tak1 by dephosphorylation.
Cka binds bsk, 124407167 [MAP2K7] and Jra.
Jra induces expression of 124405544 [PFN] and 124409672 [DUSP10].
CYLD activates Traf6.
Mekk1 phosphorylates lic.
lic phosphorylates 124416392 [P38].
124416392 [P38] phosphorylates Mef2.
Mef2 induces expression of Sod2.
Ask1 phosphorylates lic.
Tak1 phosphorylates lic.
124412952 [MAP3K9] phosphorylates lic.
tkv/124413239 [BMPR1B] acts indirectly on 124416392 [P38].

Genes:
tsl (124412363): torso-like protein [K12377]
124412937: protein trunk [K20226]
Egfr (124406128): LOW QUALITY PROTEIN: epidermal growth factor receptor [K04361; EC 2.7.10.1]
124404136: leucine-rich repeat, immunoglobulin-like domain and transmembrane domain-containing protein 2 [K20230]
sev (124414858): proto-oncogene tyrosine-protein kinase ROS isoform X1 [K05088; EC 2.7.10.1]
Shc (124415044): SHC-transforming protein 1 [K06279]
drk (124414258): growth factor receptor-bound protein 2 [K04364]
dos (124412502): GRB2-associated-binding protein 2 isoform X1 [K20231]
124409874: tyrosine-protein phosphatase corkscrew isoform X1 [K07293; EC 3.1.3.48]
Sos (124409814): protein son of sevenless [K03099]
Ras85D (124413040): ras-like protein 1 [K07827]
vap (124413033): ras GTPase-activating protein 1 [K04352]
Raf (124407368): raf homolog serine/threonine-protein kinase Raf-like [K04365; EC 2.7.11.1]
14-3-3zeta (124405713): 14-3-3 protein zeta isoform X1 [K16197]
mts (124406390): serine/threonine-protein phosphatase 2A catalytic subunit beta isoform [K04382; EC 3.1.3.16]
ave (124415900): protein aveugle [K28209]
ksr (124413966): kinase suppressor of Ras 2 [K18529; EC 2.7.11.1]
Dsor1 (124408582): dual specificity mitogen-activated protein kinase kinase dSOR1 [K04368; EC 2.7.12.2]
rl (124406474): mitogen-activated protein kinase 1 [K04371; EC 2.7.11.24]
msk (124414276): importin-7 [K20223]
tll (124404410): nuclear receptor subfamily 2 group E member 1 [K08545]
124408489: protein dissatisfaction isoform X1 [K08545]
gro (124412998): protein groucho isoform X1 [K04497]
124413087: protein groucho-like isoform X1 [K04497]
124413125: protein groucho-like isoform X1 [K04497]
aop (124412571): ets DNA-binding protein pokkuri isoform X1 [K03211]
emb (124407690): exportin-1 [K14290]
ttk (124411597): protein tramtrack, alpha isoform-like isoform X1 [K09237]
124410853: E3 ubiquitin-protein ligase SIAH1-like isoform X1 [K04506; EC 2.3.2.27]
ebi (124409444): F-box-like/WD repeat-containing protein TBL1X [K04508]
eff (124411033): ubiquitin-conjugating enzyme E2-17 kDa [K06689; EC 2.3.2.23]
[EC:2.3.2.23]
Src42A (124410321): tyrosine-protein kinase Src42A [K08892; EC 2.7.10.2]
Src64B (124409912): tyrosine-protein kinase Src64B isoform X1 [K05704; EC 2.7.10.2]
Btk29A (124412484): tyrosine-protein kinase Btk29A isoform X1 [K07364; EC 2.7.10.2]
msn (124404841): mitogen-activated protein kinase kinase kinase kinase 4 isoform X1 [K08840; EC 2.7.11.1]
124405083: ras-like GTP-binding protein RhoL isoform X1 [K04392]
Mtl (124405288): ras-related C3 botulinum toxin substrate 1 [K04392]
Rac1 (124406613): ras-related protein Rac1 [K04392]
Traf6 (124412632): TNF receptor-associated factor 6 [K03175; EC 2.3.2.27]
CYLD (124406337): ubiquitin carboxyl-terminal hydrolase CYLD [K08601; EC 3.4.19.12]
124412952: mitogen-activated protein kinase kinase kinase 11-like isoform X1 [K04417; EC 2.7.11.25]
Tak1 (124416614): mitogen-activated protein kinase kinase kinase 7 isoform X1 [K04427; EC 2.7.11.25]
124405347: protein phosphatase 1B isoform X1 [K04461; EC 3.1.3.16]
124407167: dual specificity mitogen-activated protein kinase kinase 7-like isoform X1 [K04431; EC 2.7.12.2]
124410804: dual specificity mitogen-activated protein kinase kinase 4-like isoform X1 [K04430; EC 2.7.12.2]
bsk (124416619): stress-activated protein kinase JNK isoform X1 [K04440; EC 2.7.11.24]
Cka (124406580): striatin [K17608]
Jra (124416567): transcription factor AP-1 [K04448]
124405544: profilin [K05759]
124409672: dual specificity protein phosphatase 10 [K20216; EC 3.1.3.16, 3.1.3.48]
tkv (124412329): bone morphogenetic protein receptor type-1B-like [K13578; EC 2.7.11.30]
124413239: bone morphogenetic protein receptor type-1B-like [K13578; EC 2.7.11.30]
Mekk1 (124407494): mitogen-activated protein kinase kinase kinase 4 isoform X1 [K04428; EC 2.7.11.25]
Ask1 (124408031): mitogen-activated protein kinase kinase kinase 15 isoform X1 [K04426; EC 2.7.11.25]
lic (124411798): dual specificity mitogen-activated protein kinase kinase 6 isoform X1 [K04432; EC 2.7.12.2]
124416392: mitogen-activated protein kinase p38b-like isoform X1 [K04441; EC 2.7.11.24]
Duox (124404959): dual oxidase isoform X1 [K13411; EC 1.6.3.1, 1.11.1.-]
124411074: dual oxidase 1-like [K13411; EC 1.6.3.1, 1.11.1.-]
Mef2 (124411563): myocyte-specific enhancer factor 2 isoform X1 [K09260]
Sod2 (124416335): superoxide dismutase [Mn], mitochondrial [K04564; EC 1.15.1.1]
